Predicted complex C1GALT1C1-GPD2-SLC39A8-TAOK2
Organism: Homo sapiens
Complex Portal accession: CPX-17045

Components:
- GPD2 (Glycerol-3-phosphate dehydrogenase, mitochondrial, UniProt P43304)
- C1GALT1C1 (C1GALT1-specific chaperone 1, UniProt Q96EU7)
- SLC39A8 (Metal cation symporter ZIP8, UniProt Q9C0K1)
- TAOK2 (Serine/threonine-protein kinase TAO2, UniProt Q9UL54)

hu.MAP: huMAP3_09712.1
Evidence: machine learning method evidence used in automatic assertion (ECO:0008004)